Organism: Nocardia macrotermitis. Proteins placed by automatic annotation (unreviewed entries).

Sub-pathway: FMN from riboflavin (ATP route)
Step 1 of 1: riboflavin kinase (EC 2.7.1.26); FAD synthase (EC 2.7.7.2). Genes: ribF (NRB20_17330, A0A7K0D143)
  riboflavin + ATP = FMN + ADP + H(+) [RHEA:14357]
  FMN + ATP + H(+) = FAD + diphosphate [RHEA:17237]

Pathway: FMN biosynthesis (cofactor biosynthesis) in Nocardia macrotermitis.
